Lysine biosynthesis in Inhella inkyongensis IMCC1713

Genome GCF_005952805.1 (Betaproteobacteria); 12 of 12 orthologous groups present.

- MetL1, Aspartate kinase (COG0527; EC 2.7.2.4): FF090_RS12820 (WP_138857093.1, 423 aa)
  L-aspartate + ATP = 4-phospho-L-aspartate + ADP
- Asd, Aspartate-semialdehyde dehydrogenase (COG0136; EC 1.2.1.11): FF090_RS09595 (WP_138856514.1, 371 aa), FF090_RS10125 (WP_138856609.1, 349 aa)
  L-aspartate 4-semialdehyde + phosphate + NADP(+) = 4-phospho-L-aspartate + NADPH + H(+)
- DapA, 4-hydroxy-tetrahydrodipicolinate synthase (COG0329; EC 4.3.3.7): FF090_RS12105 (WP_138856967.1, 293 aa)
  L-aspartate 4-semialdehyde + pyruvate = (2S,4S)-4-hydroxy-2,3,4,5-tetrahydrodipicolinate + H2O + H(+)
- DapB, 4-hydroxy-tetrahydrodipicolinate reductase (COG0289; EC 1.17.1.8): FF090_RS17170 (WP_138857888.1, 271 aa)
  (1) (S)-2,3,4,5-tetrahydrodipicolinate + NAD(+) + H2O = (2S,4S)-4-hydroxy-2,3,4,5-tetrahydrodipicolinate + NADH + H(+). (2) (S)-2,3,4,5-tetrahydrodipicolinate + NADP(+) + H2O = (2S,4S)-4-hydroxy-2,3,4,5-tetrahydrodipicolinate + NADPH + H(+)
- DapD, Tetrahydrodipicolinate N-succinyltransferase (COG2171; EC 2.3.1.117): FF090_RS09770 (WP_138856540.1, 281 aa)
  (S)-2,3,4,5-tetrahydrodipicolinate + succinyl-CoA + H2O = (S)-2-succinylamino-6-oxoheptanedioate + CoA
- AbgB, N-acetyldiaminopimelate deacetylase (COG1473; EC 3.5.1.47): FF090_RS05060 (WP_138855692.1, 396 aa)
  N-acetyl-(2S,6S)-2,6-diaminopimelate + H2O = (2S,6S)-2,6-diaminopimelate + acetate
- DapF, Diaminopimelate epimerase (COG0253; EC 5.1.1.7): FF090_RS03850 (WP_138855466.1, 280 aa)
  (2S,6S)-2,6-diaminopimelate = meso-2,6-diaminopimelate
- LysA, Diaminopimelate decarboxylase (COG0019; EC 4.1.1.20): FF090_RS06945 (WP_138856037.1, 420 aa), FF090_RS12205 (WP_138856986.1, 409 aa)
  meso-2,6-diaminopimelate + H(+) = L-lysine + CO2
- ARO8, 2-aminoadipate aminotransferase (COG1167; EC 2.6.1.39): FF090_RS02620 (WP_138855253.1, 465 aa), FF090_RS02640 (WP_175423487.1, 404 aa), FF090_RS10325 (WP_138856648.1, 476 aa), FF090_RS16770 (WP_217502996.1, 491 aa)
  L-2-aminoadipate + 2-oxoglutarate = 2-oxoadipate + L-glutamate
- LysX, LysW-2-aminoadipate ligase (COG0189; EC 6.3.2.43): FF090_RS02595 (WP_138855248.1, 323 aa)
  [amino-group carrier protein]-C-terminal-L-glutamate + L-2-aminoadipate + ATP = [amino-group carrier protein]-C-terminal-N-(1,4-dicarboxybutan-1-yl)-L-glutamine + ADP + phosphate + H(+)
- Lys2b, 2-aminoadipate reductase (COG3320; EC 1.2.1.31): FF090_RS15470 (WP_138857574.1, 668 aa)
  (1) (S)-2-amino-6-oxohexanoate + NADP(+) + H2O = L-2-aminoadipate + NADPH + 2 H(+). (2) (S)-2-amino-6-oxohexanoate + NAD(+) + H2O = L-2-aminoadipate + NADH + 2 H(+)
- Saccharopine reductase, EC 1.5.1.10 (COG1748): FF090_RS16965 (WP_138858437.1, 363 aa)
